AGORA2 Treponema denticola AL 2: Cholesterol metabolism
Organism: Treponema denticola AL 2
4 reactions and 3 genes.

1. Dimethylallyltranstransferase (DMATT), EC 2.5.1.1
   Dimethylallyl diphosphate + Isopentenyl diphosphate → Geranyl diphosphate + Diphosphate  (cytosol)
   Genes: unknown genes and HMPREF9730_RS01345 and unknown gene

2. Geranyltranstransferase (GRTT), EC 2.5.1.10
   Geranyl diphosphate + Isopentenyl diphosphate → Farnesyl diphosphate + Diphosphate  (cytosol)
   Genes: unknown genes and HMPREF9730_RS01345 and unknown gene

3. Farnesyltranstransferase (FRTT), EC 2.5.1.29
   Farnesyl diphosphate + Isopentenyl diphosphate → 2-trans,6-trans,10-trans-geranylgeranyl diphosphate(3-) + Diphosphate  (cytosol)
   Genes: HMPREF9730_RS01345 or HMPREF9730_RS12790

4. Farnesyltranstransferase (Trans, Trans, Cis-Geranylgeranyl Diphosphate-Generating) (FT), EC 2.5.1.-
   Farnesyl diphosphate + Isopentenyl diphosphate → Diphosphate + trans,trans,cis-Geranylgeranyl diphosphate  (cytosol)
   Genes: HMPREF9730_RS10550